N(7)-methylguanine-tRNA biosynthesis in Larkinella humicola

Class: tRNA modification. Proteins placed by automatic annotation (unreviewed entries).

Member: tRNA (guanine(46)-N(7))-methyltransferase (EC 2.1.1.33). Genes: trmB (F0P93_02190, A0A5N1JQJ5)
  guanosine(46) in tRNA + S-adenosyl-L-methionine = N(7)-methylguanosine(46) in tRNA + S-adenosyl-L-homocysteine [RHEA:42708]
